A KEGG organism pathway
Organism: Chryseobacterium oryzae (Prokaryotes > Bacteria > Bacteroidota > Chryseobacterium)
The steps and any description are KEGG's general ones. This genome's genes are matched to them by orthology.

Reaction sequence 1:
(1) L-Ornithine <=> L-Glutamate 5-semialdehyde. L-Ornithine + 2-Oxoglutarate <=> L-Glutamate 5-semialdehyde + L-Glutamate (R00667, EC 2.6.1.13). Catalysed by ornithine--oxo-acid transaminase: rocD (MTP08_01535).
(2) L-Glutamate 5-semialdehyde <=> (S)-1-Pyrroline-5-carboxylate. L-Glutamate 5-semialdehyde <=> (S)-1-Pyrroline-5-carboxylate + H2O (R03314). Non-enzymatic.
(3) (S)-1-Pyrroline-5-carboxylate <=> L-Proline. L-Proline + NAD+ <=> (S)-1-Pyrroline-5-carboxylate + NADH + H+ (R01248, EC 1.5.1.2). Catalysed by pyrroline-5-carboxylate reductase: proC (MTP08_03275). Alternatively: L-Proline + NADP+ <=> (S)-1-Pyrroline-5-carboxylate + NADPH + H+ (R01251, EC 1.5.1.2). Catalysed by pyrroline-5-carboxylate reductase: proC.
(4) L-Proline => (S)-1-Pyrroline-5-carboxylate. L-Proline + Quinone <=> (S)-1-Pyrroline-5-carboxylate + Hydroquinone (R01253, EC 1.5.5.2). Catalysed by proline dehydrogenase: MTP08_05695.

Reaction sequence 2 (genes listed for only part of it):
(1) L-Arginine => Agmatine. L-Arginine <=> Agmatine + CO2 (R00566, EC 4.1.1.19). Catalysed by arginine decarboxylase: MTP08_09015.
(2) Agmatine => Putrescine. Agmatine + H2O <=> Putrescine + Urea (R01157, EC 3.5.3.11). Catalysed by agmatinase: speB (MTP08_05470).
(3) New starting compound: S-Adenosyl-L-methionine => S-Adenosylmethioninamine. Reaction R00178. No gene is listed for this step.
(4) S-Adenosylmethioninamine + Putrescine => Spermidine. Reaction R01920. No gene is listed for this step.

Further reactions:
  N4-Acetylaminobutanal => 4-Acetamidobutanoate. N4-Acetylaminobutanal + NAD+ + H2O <=> 4-Acetamidobutanoate + NADH + H+ (R05050, EC 1.2.1.3). Catalysed by aldehyde dehydrogenase (NAD+): MTP08_04855.
  L-Glutamate 5-semialdehyde => L-Glutamate. L-Glutamate 5-semialdehyde + NADP+ + H2O <=> L-Glutamate + NADPH + H+ (R13148, EC 1.2.1.88). Catalysed by 1-pyrroline-5-carboxylate dehydrogenase: pruA (MTP08_09270).
  4-Aminobutyraldehyde => 4-Aminobutanoate. 4-Aminobutyraldehyde + NADP+ + H2O <=> 4-Aminobutanoate + NADPH + H+ (R01986, EC 1.2.1.3). Catalysed by aldehyde dehydrogenase (NAD+): MTP08_04855.
  4-Aminobutyraldehyde => 4-Aminobutanoate. 4-Aminobutyraldehyde + NAD+ + H2O <=> 4-Aminobutanoate + NADH + H+ (R02549, EC 1.2.1.3). Catalysed by aldehyde dehydrogenase (NAD+): MTP08_04855.
  L-Glutamate 5-semialdehyde => L-Glutamate. L-Glutamate 5-semialdehyde + NAD+ + H2O <=> L-Glutamate + NADH + H+ (R00245, EC 1.2.1.88). Catalysed by 1-pyrroline-5-carboxylate dehydrogenase: pruA.
  (S)-1-Pyrroline-5-carboxylate => L-Glutamate. (S)-1-Pyrroline-5-carboxylate + NAD+ + 2 H2O <=> L-Glutamate + NADH + H+ (R00707, EC 1.2.1.88). Catalysed by 1-pyrroline-5-carboxylate dehydrogenase: pruA.
  L-1-Pyrroline-3-hydroxy-5-carboxylate => Hydroxyproline. Hydroxyproline + NAD+ <=> L-1-Pyrroline-3-hydroxy-5-carboxylate + NADH + H+ (R03291, EC 1.5.1.2). Catalysed by pyrroline-5-carboxylate reductase: proC.
  L-1-Pyrroline-3-hydroxy-5-carboxylate => Hydroxyproline. Hydroxyproline + NADP+ <=> L-1-Pyrroline-3-hydroxy-5-carboxylate + NADPH + H+ (R03293, EC 1.5.1.2). Catalysed by pyrroline-5-carboxylate reductase: proC.
  L-4-Hydroxyglutamate semialdehyde => L-erythro-4-Hydroxyglutamate. L-erythro-4-Hydroxyglutamate + NADH + H+ <=> L-4-Hydroxyglutamate semialdehyde + NAD+ + H2O (R05051, EC 1.2.1.88). Catalysed by 1-pyrroline-5-carboxylate dehydrogenase: pruA.
  L-erythro-4-Hydroxyglutamate => (4R)-4-Hydroxy-2-oxoglutarate. L-erythro-4-Hydroxyglutamate + 2-Oxoglutarate <=> (4R)-4-Hydroxy-2-oxoglutarate + L-Glutamate (R05052, EC 2.6.1.1). Catalysed by aspartate aminotransferase: MTP08_03295, MTP08_06020, MTP08_06765.
  L-1-Pyrroline-3-hydroxy-5-carboxylate => L-erythro-4-Hydroxyglutamate. L-1-Pyrroline-3-hydroxy-5-carboxylate + NAD+ + 2 H2O <=> L-erythro-4-Hydroxyglutamate + NADH + H+ (R04444, EC 1.2.1.88). Catalysed by 1-pyrroline-5-carboxylate dehydrogenase: pruA.
  L-1-Pyrroline-3-hydroxy-5-carboxylate => L-erythro-4-Hydroxyglutamate. L-1-Pyrroline-3-hydroxy-5-carboxylate + NADP+ + 2 H2O <=> L-erythro-4-Hydroxyglutamate + NADPH + H+ (R04445, EC 1.2.1.88). Catalysed by 1-pyrroline-5-carboxylate dehydrogenase: pruA.

This pathway is Arginine and proline metabolism - Chryseobacterium oryzae.
KEGG pathway corz00330
Class: Metabolism > Amino acid metabolism

Modules complete in this genome:
  Proline degradation, proline => glutamate (M00970)
  Proline metabolism (M00972)
